A KEGG organism pathway
Organism: Streptomyces citrinus (Prokaryotes > Bacteria > Actinomycetota > Streptomyces)
Projected from a reference pathway through KEGG orthologs, so not all of it need apply to this organism.
Only part of this genome's gene assignments is listed here.

[Reactions]
  Acetyl-CoA <=> Acetyl phosphate. Acetyl-CoA + Orthophosphate <=> CoA + Acetyl phosphate (R00230, EC 2.3.1.8). Catalysed by phosphate acetyltransferase: pta (V2W30_27465).
  L-Alanine <=> Pyruvate. L-Alanine + NAD+ + H2O <=> Pyruvate + Ammonia + NADH + H+ (R00396, EC 1.4.1.1). Catalysed by alanine dehydrogenase: ald (V2W30_08665).

The pathway described above: Taurine and hypotaurine metabolism - Streptomyces citrinus
KEGG pathway scit00430
Class: Metabolism > Metabolism of other amino acids

[Modules complete in this genome]
  Phosphate acetyltransferase-acetate kinase pathway, acetyl-CoA => acetate (M00579)
